A KEGG organism pathway
Organism: Gemmata massiliana (Prokaryotes > Bacteria > Planctomycetota > Gemmata)
Projected from a reference pathway through KEGG orthologs, so not all of it need apply to this organism.

[Reactions]
* L-Glutamate => L-Glutamyl 5-phosphate. ATP + L-Glutamate <=> ADP + L-Glutamyl 5-phosphate (R00239, EC 2.7.2.11). Catalysed by glutamate 5-kinase: SOIL9_34290.
* L-Glutamyl 5-phosphate => L-Glutamate 5-semialdehyde. L-Glutamate 5-semialdehyde + Orthophosphate + NADP+ <=> L-Glutamyl 5-phosphate + NADPH + H+ (R03313, EC 1.2.1.41). Catalysed by glutamate-5-semialdehyde dehydrogenase: SOIL9_34390.

This pathway is Carbapenem biosynthesis - Gemmata massiliana.
KEGG pathway gms00332
Class: Metabolism > Biosynthesis of other secondary metabolites
